Phosphatidylglycerol biosynthesis in Brevibacillus parabrevis

Class: Phospholipid metabolism. Proteins placed by automatic annotation (unreviewed entries).

Sub-pathway: phosphatidylglycerol from CDP-diacylglycerol
Step 1 of 2: CDP-diacylglycerol--glycerol-3-phosphate 1-phosphatidyltransferase (EC 2.7.8.5). Genes: BPA01_04490 (A0A4Y3PI37)
  a CDP-1,2-diacyl-sn-glycerol + sn-glycerol 3-phosphate = a 1,2-diacyl-sn-glycero-3-phospho-(1'-sn-glycero-3'-phosphate) + CMP + H(+) [RHEA:12593]

Not placed at a step:
Other members. Genes: pgsA (BPA01_09230, A0A4Y3PCN5)
